EMBL GEMs Fenollaria massiliensis 9401234: Nucleotide Metabolism
Organism: Fenollaria massiliensis 9401234
3 reactions and 2 genes.
The model file names no subsystems; reactions are grouped by the subsystem or pathway that their identifiers have in BiGG, VMH, KEGG or MetaCyc, so a group may be only a fragment of its pathway.

1. Adenylate kinase (Inorganic triphosphate) (ADK2), EC 2.7.4.3
   AMP + Inorganic triphosphate <-> ADP + Diphosphate  (cytosol)
   Genes: WP_019214306.1

2. CTP synthase  NH3 (CTPS1), EC 6.3.4.2
   ATP + Ammonium + UTP -> ADP + CTP + 2 H+ + Phosphate  (cytosol)

3. 5-Methylcytosine aminohydrolase (MCSNAH), EC 3.5.4.1
   H+ + H2O + 5-Methylcytosine <-> Ammonium + Thymine  (cytosol)
   Genes: WP_026880726.1

Genes: WP_019214306.1, WP_026880726.1